Organism: Brassica napus
Source: PlantRegMap
Method: promoter motif matches that lie in conserved elements or pass the FunTFBS conservation filter

Targets with a functional binding site (FunTFBS) (89):
BnaA01g17790D, BnaA01g18470D, BnaA01g35090D, BnaA03g13490D, BnaA03g38540D, BnaA04g00270D, BnaA04g14430D, BnaA04g24650D, BnaA04g25390D, BnaA05g03520D, BnaA05g03530D, BnaA05g04610D, BnaA05g04620D, BnaA05g32110D, BnaA06g07590D, BnaA06g09220D, BnaA06g23940D, BnaA06g23950D, BnaA06g25080D, BnaA06g30000D, BnaA07g00080D, BnaA07g11810D, BnaA07g28680D, BNAA08G00150D, BnaA08g02630D,
BnaA08g22350D, BnaA09g20970D, BnaA09g24840D, BnaA10g19520D, BnaA10g30360D, BnaAnng00020D, BnaAnng28550D, BnaC01g36750D, BnaC02g04580D, BnaC02g05150D, BnaC02g10090D, BnaC02g10100D, BnaC03g02150D, BnaC03g06260D, BnaC03g13680D, BnaC03g29510D, BnaC03g32090D, BnaC03g33340D, BnaC03g46690D, BnaC03g47500D, BnaC03g47560D, BnaC03g49300D, BnaC03g49310D, BnaC03g60980D, BnaC03g65310D,
BnaC03g70960D, BNAC03G75990D, BnaC04g03050D, BnaC04g03060D, BnaC04g04060D, BnaC04g20830D, BnaC04g21080D, BNAC04G40360D, BnaC04g48490D, BnaC04g49280D, BnaC04g49300D, BnaC05g10630D, BnaC05g10760D, BnaC05g15400D, BnaC05g17460D, BnaC05g23490D, BnaC05g26170D, BnaC07g16700D, BnaC07g23760D, BnaC07g23770D, BnaC07g23780D, BnaC07g37320D, BnaC07g45880D, BnaC08g02880D, BnaC08g28590D,
BnaC08g37010D, BnaC09g12630D, BnaC09g22300D, BnaC09g27210D, BnaC09g40130D, BnaC09g43670D, BnaC09g49160D, BnaC09g53800D, BnaC09g54570D, BnaCnng14600D, BnaCnng30520D, BnaCnng31730D, BnaCnng41380D, BnaCnng58830D

Regulon: BnaA01g35090D targets
